L-lysine biosynthesis via AAA pathway in Polarella glacialis

Class: Amino-acid biosynthesis. Proteins placed by automatic annotation (unreviewed entries).

Sub-pathway: L-alpha-aminoadipate from 2-oxoglutarate
Step 3 of 5: homoaconitate hydratase (EC 4.2.1.36). Genes: PGLA1383_LOCUS50185 (A0A813HA19)
  (2R,3S)-homoisocitrate = cis-homoaconitate + H2O [RHEA:15485]
